Protein biosynthesis > aminoacyl-tRNA synthetase activities > isoleucine-tRNA ligase
Cucumis sativus L., MapMan bin assignment (PLAZA 5.0)

Identifier: 17.2.11
Parent bin: Protein biosynthesis > aminoacyl-tRNA synthetase activities

Genes assigned to this bin (2):
- CsaV3_3G014640
- CsaV3_4G003190
